GMP biosynthesis in Streptomyces caatingaensis

Class: Purine metabolism. Proteins placed by automatic annotation (unreviewed entries).

Sub-pathway: GMP from XMP (L-Gln route)
Step 1 of 1: GMP synthase (glutamine-hydrolyzing) (EC 6.3.5.2). Genes: guaA (AC230_14380, A0A0K9XEN8)
  XMP + L-glutamine + ATP + H2O = GMP + L-glutamate + AMP + diphosphate + 2 H(+) [RHEA:11680]
